palmitate biosynthesis II (bacteria and plants)

Organism: Streptococcus pneumoniae TIGR4
Source: SPNE170187Cyc 17.0 (computationally predicted pathway/genome database)

Reaction steps:
1. an acetoacetyl-[acp] + NADPH + H+ => a (R)-3-hydroxybutanoyl-[acp] + NADP+ (EC 2.3.1.86, 2.3.1.85, 1.1.1.100; RXN-9514)
   enzyme: 3-ketoacyl-ACP reductase, encoded by fabG (SP_0421), fabG (SP_0793); located in cytoplasm
2. a (R)-3-hydroxybutanoyl-[acp] => H2O + a crotonyl-[acp] (EC 2.3.1.86, 2.3.1.85, 4.2.1.59; 4.2.1.58-RXN)
   no enzyme is linked to this step in the database
3. a crotonyl-[acp] + NADH + H+ => a butyryl-[acp] + NAD+ (EC 1.3.1.9; RXN-9657)
   no enzyme is linked to this step in the database
4. a butyryl-[acp] + a malonyl-[acp] => a 3-oxo-hexanoyl-[acp] + CO2 + a holo-[acyl-carrier protein] (EC 2.3.1.41; RXN-9516)
   no enzyme is linked to this step in the database
5. a 3-oxo-hexanoyl-[acp] + NADPH + H+ => an (R)-3-hydroxyhexanoyl-[acp] + NADP+ (EC 2.3.1.86, 2.3.1.85, 1.1.1.100; RXN-9518)
   no enzyme is linked to this step in the database
6. an (R)-3-hydroxyhexanoyl-[acp] => a trans hex-2-enoyl-[acp] + H2O (EC 2.3.1.86, 2.3.1.85, 4.2.1.59; RXN-9520)
   no enzyme is linked to this step in the database
7. a trans hex-2-enoyl-[acp] + NADH + H+ => a hexanoyl-[acyl-carrier-protein] + NAD+ (EC 1.3.1.9; RXN-9658)
   no enzyme is linked to this step in the database
8. a hexanoyl-[acyl-carrier-protein] + a malonyl-[acp] => a 3-oxo-octanoyl-[acp] + CO2 + a holo-[acyl-carrier protein] (EC 2.3.1.41; RXN-9523)
   no enzyme is linked to this step in the database
9. a 3-oxo-octanoyl-[acp] + NADPH + H+ => a (R)-3-hydroxyoctanoyl-[acp] + NADP+ (EC 2.3.1.86, 2.3.1.85, 1.1.1.100; RXN-9524)
   no enzyme is linked to this step in the database
10. a (R)-3-hydroxyoctanoyl-[acp] => a trans oct-2-enoyl-[acp] + H2O (EC 2.3.1.86, 2.3.1.85, 4.2.1.59; 4.2.1.59-RXN)
   no enzyme is linked to this step in the database
11. a trans oct-2-enoyl-[acp] + NADH + H+ => an octanoyl-[acp] + NAD+ (EC 1.3.1.9; RXN-9659)
   enzyme: enoyl-ACP reductase, encoded by SP_0419; located in cytoplasm
12. an octanoyl-[acp] + a malonyl-[acp] => a 3-oxo-decanoyl-[acp] + CO2 + a holo-[acyl-carrier protein] (EC 2.3.1.41; RXN-9527)
   no enzyme is linked to this step in the database
13. a 3-oxo-decanoyl-[acp] + NADPH + H+ => an (R)-3-hydroxydecanoyl-[acp] + NADP+ (EC 2.3.1.86, 2.3.1.85, 1.1.1.100; RXN-9528)
   no enzyme is linked to this step in the database
14. an (R)-3-hydroxydecanoyl-[acp] => a trans-Δ2-decenoyl-[acp] + H2O (EC 2.3.1.86, 2.3.1.85, 4.2.1.59; RXN-9655)
   no enzyme is linked to this step in the database
15. a trans-Δ2-decenoyl-[acp] + NADH + H+ => a decanoyl-[acp] + NAD+ (EC 1.3.1.9; RXN-9660)
   no enzyme is linked to this step in the database
16. a decanoyl-[acp] + a malonyl-[acp] => a 3-oxo-dodecanoyl-[acp] + CO2 + a holo-[acyl-carrier protein] (EC 2.3.1.41; RXN-9531)
   no enzyme is linked to this step in the database
17. a 3-oxo-dodecanoyl-[acp] + NADPH + H+ => a (R)-3-hydroxydodecanoyl-[acp] + NADP+ (EC 2.3.1.86, 2.3.1.85, 1.1.1.100; RXN-9532)
   no enzyme is linked to this step in the database
18. a (R)-3-hydroxydodecanoyl-[acp] => a trans dodec-2-enoyl-[acp] + H2O (EC 2.3.1.86, 2.3.1.85, 4.2.1.59; RXN-9533)
   no enzyme is linked to this step in the database
19. a trans dodec-2-enoyl-[acp] + NADH + H+ => a dodecanoyl-[acp] + NAD+ (EC 1.3.1.9; RXN-9661)
   no enzyme is linked to this step in the database
20. a dodecanoyl-[acp] + a malonyl-[acp] => a 3-oxo-myristoyl-[acp] + CO2 + a holo-[acyl-carrier protein] (EC 2.3.1.86, 2.3.1.85, 2.3.1.41; RXN-9535)
   no enzyme is linked to this step in the database
21. a 3-oxo-myristoyl-[acp] + NADPH + H+ => an (3R)-3-hydroxymyristoyl-[acp] + NADP+ (EC 2.3.1.86, 2.3.1.85, 1.1.1.100; RXN-9536)
   no enzyme is linked to this step in the database
22. an (3R)-3-hydroxymyristoyl-[acp] => a trans tetradec-2-enoyl-[acp] + H2O (EC 2.3.1.86, 2.3.1.85, 4.2.1.59; RXN-9537)
   enzyme: (3R)-hydroxymyristoyl-ACP dehydratase, encoded by fabZ (SP_0424); located in cytoplasm
23. a trans tetradec-2-enoyl-[acp] + NADH + H+ => a myristoyl-[acp] + NAD+ (EC 1.3.1.9; RXN-9662)
   no enzyme is linked to this step in the database
24. a myristoyl-[acp] + a malonyl-[acp] => a 3-oxo-palmitoyl-[acp] + CO2 + a holo-[acyl-carrier protein] (EC 2.3.1.41; RXN-9539)
   enzyme: 3-oxoacyl-ACP synthase, encoded by SP_0422, SP_0417; located in cytoplasm
25. a 3-oxo-palmitoyl-[acp] + NADPH + H+ => an (R)-3-hydroxypalmitoyl-[acp] + NADP+ (EC 2.3.1.86, 2.3.1.85, 1.1.1.100; RXN-9540)
   no enzyme is linked to this step in the database
26. an (R)-3-hydroxypalmitoyl-[acp] => H2O + a trans hexadecenoyl-[acp] (EC 2.3.1.86, 2.3.1.85, 4.2.1.59; 4.2.1.61-RXN)
   no enzyme is linked to this step in the database
27. a trans hexadecenoyl-[acp] + NADH + H+ => a palmitoyl-[acp] + NAD+ (EC 1.3.1.9; RXN-9663)
   no enzyme is linked to this step in the database
28. a palmitoyl-[acp] + H2O <=> palmitate + a holo-[acyl-carrier protein] + H+ (EC 3.1.2.14; RXN-9549)
   no enzyme is linked to this step in the database
29. a dodecanoyl-[acp] + H2O => a holo-[acyl-carrier protein] + laurate + H+ (EC 3.1.2.21; 3.1.2.21-RXN)
   no enzyme is linked to this step in the database
   follows step 19

Genes (5): fabG, SP_0419, fabZ, SP_0422, SP_0417

Identifier: PWY-5971
Synonyms: palmitic acid biosynthesis; de novo lipogenesis
Pathway class: Palmitate Biosynthesis
Linked pathways: a trans-Δ2-decenoyl-[acp] -> cis-dodecenoyl biosynthesis
Evidence: computational
